Organism: Aegicerativicinus sediminis SM2-F, genome GCF_015476115.1 (Bacteroidota); 13 of 15 orthologous groups of one pathway present.

- NuoB, NADH:ubiquinone oxidoreductase 20 kD subunit (chain B) or related Fe-S oxidoreductase (COG0377; EC 7.1.1.2): ISU00_RS08845 (WP_228850296.1, 194 aa)
- NuoD, NADH:ubiquinone oxidoreductase 49 kD subunit (chain D) (COG0649; EC 7.1.1.2): ISU00_RS08855 (WP_228850298.1, 373 aa)
- NuoK, NADH:ubiquinone oxidoreductase subunit 11 or 4L (chain K) (COG0713; EC 7.1.1.2): ISU00_RS08875 (WP_228850302.1, 105 aa)
- NuoA, NADH:ubiquinone oxidoreductase subunit 3 (chain A) (COG0838; EC 7.1.1.2): ISU00_RS08840 (WP_228850295.1, 116 aa)
- NuoJ, NADH:ubiquinone oxidoreductase subunit 6 (chain J) (COG0839; EC 7.1.1.2): ISU00_RS08870 (WP_228850301.1, 174 aa)
- NuoC, NADH:ubiquinone oxidoreductase 27 kD subunit (chain C) (COG0852; EC 7.1.1.2): ISU00_RS08850 (WP_228850297.1, 153 aa)
- NuoH, NADH:ubiquinone oxidoreductase subunit 1 (chain H) (COG1005; EC 7.1.1.2): ISU00_RS08860 (WP_228850299.1, 357 aa)
- NuoN, NADH:ubiquinone oxidoreductase subunit 2 (chain N) (COG1007; EC 7.1.1.2): ISU00_RS08890 (WP_228850305.1, 476 aa)
- NuoM, NADH:ubiquinone oxidoreductase subunit 4 (chain M) (COG1008; EC 7.1.1.2): ISU00_RS08885 (WP_228850304.1, 496 aa)
- NuoL, Membrane H+-translocase/NADH:ubiquinone oxidoreductase subunit 5 (chain L)/Multisubunit Na+/H+ antiporter, MnhA subunit (COG1009; EC 7.1.1.2): ISU00_RS08880 (WP_228850303.1, 639 aa)
- NuoI, Formate hydrogenlyase subunit 6/NADH:ubiquinone oxidoreductase 23 kD subunit (chain I) (COG1143; EC 7.1.1.2): ISU00_RS08865 (WP_228850300.1, 158 aa), ISU00_RS14295 (WP_228851349.1, 1033 aa)
- NuoF, NADH:ubiquinone oxidoreductase, NADH-binding 51 kD subunit (chain F) (COG1894; EC 7.1.1.2): ISU00_RS09770 (WP_228850475.1, 552 aa)
- NuoE, NADH:ubiquinone oxidoreductase 24 kD subunit (chain E) (COG1905; EC 7.1.1.2): ISU00_RS09770 (WP_228850475.1, 552 aa)
Not found in this genome: NuoG (COG1034), NDUFA12 (COG3761)

Pathway or system: NADH dehydrogenase.
